Carbohydrate metabolism > starch metabolism > degradation > phosphorylation > phosphoglucan, water dikinase (PWD)
Citrus clementina, MapMan bin assignment (PLAZA 5.0)

Identifier: 3.2.3.1.2
Parent bin: Carbohydrate metabolism > starch metabolism > degradation > phosphorylation

Genes assigned to this bin (2):
- Ciclev10006658m.g
- LOC18032810 (phosphoglucan, water dikinase, chloroplastic)
